RNA processing > RNA modification > thiolation > CTU1-URM1 pathway > CTU1-CTU2 tRNA thiouridylase complex > component CTU2
Cenchrus purpureus, MapMan bin assignment (PLAZA 5.0)

Identifier: 16.5.5.1.4.2
Parent bin: RNA processing > RNA modification > thiolation > CTU1-URM1 pathway > CTU1-CTU2 tRNA thiouridylase complex

Genes assigned to this bin (4):
- GWHGAORA036116
- GWHGAORA034950
- GWHGAORA036144
- GWHGAORA014368
